EMBL GEMs Amorphus coralli DSM 19760: Phenylalanine metabolism
Organism: Amorphus coralli DSM 19760
3 reactions and 7 genes.
The model file names no subsystems; reactions are grouped by the subsystem or pathway that their identifiers have in BiGG, VMH, KEGG or MetaCyc, so a group may be only a fragment of its pathway.

1. Phenylacetyl-CoA oxygenase/reductase
   H2 + O2 + Phenylacetyl-CoA → 1,2-Dihydroxy-1,2-dihydrophenylacetyl-CoA  (cytosol)
   Genes: WP_018701315.1 and WP_018701316.1 and WP_018701317.1 and WP_018701318.1 and WP_018701319.1

2. L-Phenylalanine carboxy-lyase, EC 4.1.1.53
   H+ + L-Phenylalanine → CO2 + Phenethylamine  (cytosol)
   Genes: WP_018697958.1

3. Phenethylamine oxidase, EC 1.4.3.6
   H2O + O2 + Phenethylamine → Hydrogen peroxide + Ammonium + Phenylacetaldehyde  (cytosol)
   Genes: WP_018700133.1

Genes: WP_018700133.1, WP_018701315.1, WP_018701316.1, WP_018701317.1, WP_018701318.1, WP_018701319.1, WP_018697958.1